Ethanolamine degradation in Pseudolabrys taiwanensis

Class: Amine and polyamine degradation. Proteins placed by automatic annotation (unreviewed entries).

Member: ethanolamine ammonia-lyase (EC 4.3.1.7). Genes: eutB (DW352_19305, A0A345ZZY0), eutC (DW352_19310, A0A345ZZY1)
  ethanolamine = acetaldehyde + NH4(+) [RHEA:15313]
